# Protein biosynthesis > organelle machinery > translation initiation

Organism: Marchantia polymorpha
Source: MapMan bin assignment (MapMan store resource 538)

Protein biosynthesis > organelle machinery > translation initiation > methionyl-tRNA formyltransferase (2):
mapoly0147s0006 mapoly0147s0008

Protein biosynthesis > organelle machinery > translation initiation > initiation factor (IF-1) (1):
yp_009479651.1

Protein biosynthesis > organelle machinery > translation initiation > initiation factor (IF-2) (2):
- mapoly0002s0117
- mapoly0085s0042

Protein biosynthesis > organelle machinery > translation initiation > initiation factor (IF-3) (2):
- mapoly0037s0141
- mapoly0090s0068

Identifier: 17.6.3
Parent bin: Protein biosynthesis > organelle machinery
Child terms with annotated genes: Protein biosynthesis > organelle machinery > translation initiation > methionyl-tRNA formyltransferase (2); Protein biosynthesis > organelle machinery > translation initiation > initiation factor (IF-1) (1); Protein biosynthesis > organelle machinery > translation initiation > initiation factor (IF-2) (2); Protein biosynthesis > organelle machinery > translation initiation > initiation factor (IF-3) (2)
